Riboflavin biosynthesis in Photorhabdus thracensis

Class: Cofactor biosynthesis. Proteins placed by automatic annotation (unreviewed entries).

Sub-pathway: 2-hydroxy-3-oxobutyl phosphate from D-ribulose 5-phosphate
Step 1 of 1: 3,4-dihydroxy-2-butanone-4-phosphate synthase (EC 4.1.99.12). Genes: ribB (VY86_13600, A0A0F7LQA8)
  D-ribulose 5-phosphate = (2S)-2-hydroxy-3-oxobutyl phosphate + formate + H(+) [RHEA:18457]

Sub-pathway: 5-amino-6-(D-ribitylamino)uracil from GTP
Step 1 of 4: GTP cyclohydrolase II (EC 3.5.4.25). Genes: ribA (VY86_19145, A0A0F7LTD8)
  GTP + 4 H2O = 2,5-diamino-6-hydroxy-4-(5-phosphoribosylamino)-pyrimidine + formate + 2 phosphate + 3 H(+) [RHEA:23704]
Step 2 of 4: diaminohydroxyphosphoribosylaminopyrimidine deaminase (EC 3.5.4.26); 5-amino-6-(5-phosphoribosylamino)uracil reductase (EC 1.1.1.193). Genes: ribD (VY86_02465, A0A0F7LQZ6)
  2,5-diamino-6-hydroxy-4-(5-phosphoribosylamino)-pyrimidine + H2O + H(+) = 5-amino-6-(5-phospho-D-ribosylamino)uracil + NH4(+) [RHEA:21868]
  5-amino-6-(5-phospho-D-ribitylamino)uracil + NADP(+) = 5-amino-6-(5-phospho-D-ribosylamino)uracil + NADPH + H(+) [RHEA:17845]

Sub-pathway: riboflavin from 2-hydroxy-3-oxobutyl phosphate and 5-amino-6-(D-ribitylamino)uracil
Step 1 of 2: 6,7-dimethyl-8-ribityllumazine synthase (EC 2.5.1.78). Genes: ribH (VY86_02460, A0A0F7LKH6)
  (2S)-2-hydroxy-3-oxobutyl phosphate + 5-amino-6-(D-ribitylamino)uracil = 6,7-dimethyl-8-(1-D-ribityl)lumazine + phosphate + 2 H2O + H(+) [RHEA:26152]
Step 2 of 2: riboflavin synthase (EC 2.5.1.9). Genes: VY86_03100 (A0A0F7LH57), VY86_18495 (A0A0F7LTF8)
  2 6,7-dimethyl-8-(1-D-ribityl)lumazine + H(+) = 5-amino-6-(D-ribitylamino)uracil + riboflavin [RHEA:20772]
